One subsystem of 16bestgem Dictyota dichotoma MALE, a genome-scale metabolic model of Dictyota dichotoma: 7 reactions and 46 genes.

1. (S)-Malate:NADP+ oxidoreductase(oxaloacetate-decarboxylating)
   (S)-malate + NAD+ => NADH + pyruvate + CO2  (cytosol)
   Genes: (D_dichotoma_M_contig318_10969_1) or (D_dichotoma_M_contig692_17804_1) or (D_dichotoma_M_contig34_11572_1) or (D_dichotoma_M_contig117_1398_1)

2. pyruvate dehydrogenase (NAD+)
   pyruvate + NAD+ + CoA => acetyl-CoA + CO2 + NADH  (cytosol)
   Genes: (D_dichotoma_M_contig2238_7478_1) or (D_dichotoma_M_contig2550_8779_1 and D_dichotoma_M_contig4639_14572_1) or (D_dichotoma_M_contig590_16767_1) or (D_dichotoma_M_contig4639_14572_1) or (D_dichotoma_M_contig2078_6746_1) or (D_dichotoma_M_contig1936_5958_1)

3. (S)-Malate hydro-lyase
   (S)-malate <=> fumarate + H2O  (cytosol)
   Genes: (D_dichotoma_M_contig233_7897_1) or (D_dichotoma_M_contig928_20029_1) or (D_dichotoma_M_contig1161_1322_1) or (D_dichotoma_M_contig508_15461_1)

4. succinate dehydrogenase (ubiquinone)
   a rhodoquinol + fumarate => a rhodoquinone + succinate  (cytosol)
   Genes: (D_dichotoma_M_contig353_11946_1) or (D_dichotoma_M_contig138_2808_1) or (D_dichotoma_M_contig103_336_1) or (D_dichotoma_M_contig162_4343_1) or (D_dichotoma_M_contig997_20567_1 and D_dichotoma_M_contig2319_7858_1)

5. Succinate:CoA ligase (ADP-forming)
   succinate + CoA + ATP <=> succinyl-CoA + ADP + phosphate  (cytosol)
   Genes: (D_dichotoma_M_contig3293_11318_1) or (D_dichotoma_M_contig2510_8631_1) or (D_dichotoma_M_contig591_16773_1)

6. (R)-2-Methyl-3-oxopropanoyl-CoA CoA-carbonylmutase
   (R)-methylmalonyl-CoA <=> succinyl-CoA  (cytosol)
   Genes: (D_dichotoma_M_contig4_13106_1) or (D_dichotoma_M_contig249_8550_1) or (D_dichotoma_M_contig638_17321_1) or (D_dichotoma_M_contig3287_11296_1) or (D_dichotoma_M_contig1228_1802_1) or (D_dichotoma_M_contig33_11338_1) or (D_dichotoma_M_contig1880_5669_1 and D_dichotoma_M_contig2397_8172_1 and D_dichotoma_M_contig2397_8173_1 and D_dichotoma_M_contig2397_8174_1) or (D_dichotoma_M_contig13_2295_1) or (D_dichotoma_M_contig3445_11704_1 and D_dichotoma_M_contig3445_11703_1)

7. Propanoyl-CoA:carbon-dioxide ligase (ADP-forming)
   ATP + propanoyl-CoA + hydrogencarbonate <=> H+ + (S)-methylmalonyl-CoA + phosphate + ADP  (cytosol)
   Genes: (D_dichotoma_M_contig1301_2343_1) or (D_dichotoma_M_contig945_20169_1) or (D_dichotoma_M_contig1190_1543_1) or (D_dichotoma_M_contig4024_13226_1) or (D_dichotoma_M_contig9_19742_1) or (D_dichotoma_M_contig2298_7747_1) or (D_dichotoma_M_contig4024_13226_1 and D_dichotoma_M_contig1102_906_1) or (D_dichotoma_M_contig24_8181_1) or (D_dichotoma_M_contig275_9482_1) or (D_dichotoma_M_contig4591_14482_1)

Subsystem: anaerobic energy metabolism (invertebrates, mitochondrial)